Glycine biosynthesis in Sinorhizobium americanum

Class: Amino-acid biosynthesis. Proteins placed by automatic annotation (unreviewed entries).

Sub-pathway: glycine from L-serine
Step 1 of 1: glycine hydroxymethyltransferase (EC 2.1.2.1). Genes: glyA (SAMCFNEI73_Ch1277, A0A1L3LKF9)
  (6R)-5,10-methylene-5,6,7,8-tetrahydrofolate + glycine + H2O = (6S)-5,6,7,8-tetrahydrofolate + L-serine [RHEA:15481]
